# Starch and sucrose metabolism - Curtobacterium aetherium
KEGG pathway cuf00500
Organism: Curtobacterium aetherium (Prokaryotes > Bacteria > Actinomycetota > Curtobacterium)
Derived from the reference map by orthology, which does not show that the pathway is active here.
Only part of this genome's gene assignments is listed here.
Class: Metabolism > Carbohydrate metabolism

Trehalose biosynthesis, D-glucose-1P => trehalose (module M00565, partly present):
1) D-Glucose 1-phosphate => ADP-glucose. ATP + D-Glucose 1-phosphate <=> Diphosphate + ADP-glucose (R00948, EC 2.7.7.27). Catalysed by glucose-1-phosphate adenylyltransferase: glgC (KM842_04900).
2) ADP-glucose => Amylose. Reaction R02421.
3) Amylose <=> Starch (R02110, EC 2.4.1.18). Catalysed by 1,4-alpha-glucan branching enzyme: glgB (KM842_03820).
4) Starch => Maltodextrin. Starch + n H2O <=> (n+1) Maltodextrin (R11261, EC 3.2.1.68). Catalysed by isoamylase: glgX (KM842_03830), glgX (KM842_08545), glgX (KM842_12230).
5) Maltodextrin <=> 1-alpha-D-[(1->4)-alpha-D-Glucosyl](n-1)-alpha-D-glucopyranoside (R01824, EC 5.4.99.15). Catalysed by (1->4)-alpha-D-glucan 1-alpha-D-glucosylmutase: treY (KM842_08550).
6) 1-alpha-D-[(1->4)-alpha-D-Glucosyl](n-1)-alpha-D-glucopyranoside => alpha,alpha-Trehalose. 1-alpha-D-[(1->4)-alpha-D-Glucosyl](n-1)-alpha-D-glucopyranoside + H2O <=> alpha,alpha-Trehalose + Maltodextrin (R11256, EC 3.2.1.141). Catalysed by maltooligosyltrehalose trehalohydrolase: treZ (KM842_08555).

Further reactions:
D-Glucose 1-phosphate => UDP-glucose. UTP + D-Glucose 1-phosphate <=> Diphosphate + UDP-glucose (R00289, EC 2.7.7.9). Catalysed by UTP--glucose-1-phosphate uridylyltransferase: galU (KM842_15620).
D-Glucose 1-phosphate <=> D-Glucose 6-phosphate (R08639, EC 5.4.2.2). Catalysed by phosphoglucomutase: pgm (KM842_10035).
D-Glucose => D-Glucose 6-phosphate. ATP + D-Glucose <=> ADP + D-Glucose 6-phosphate (R00299, EC 2.7.1.2). Catalysed by glucokinase: KM842_05260.
UDP-glucose + D-Glucose 6-phosphate => alpha,alpha'-Trehalose 6-phosphate. UDP-glucose + alpha-D-Glucose 6-phosphate <=> UDP + alpha,alpha'-Trehalose 6-phosphate (R02737, EC 2.4.1.15). Catalysed by trehalose 6-phosphate synthase: otsA (KM842_03375).
alpha,alpha'-Trehalose 6-phosphate => alpha,alpha-Trehalose. alpha,alpha'-Trehalose 6-phosphate + H2O <=> alpha,alpha-Trehalose + Orthophosphate (R02778, EC 3.1.3.12). Catalysed by trehalose 6-phosphate phosphatase: otsB (KM842_03380).
alpha,alpha-Trehalose => alpha,alpha'-Trehalose 6-phosphate. alpha,alpha-Trehalose + Protein N(pi)-phospho-L-histidine <=> alpha,alpha'-Trehalose 6-phosphate + Protein histidine (R02780, EC 2.7.1.201). Catalysed by sugar PTS system EIIA component: KM842_11505.
D-Glucose 1-phosphate + ADP-glucose => alpha-Maltose 1-phosphate. ADP-glucose + D-Glucose 1-phosphate <=> ADP + alpha-Maltose 1-phosphate (R11530, EC 2.4.1.342). Catalysed by alpha-maltose-1-phosphate synthase: glgA (KM842_04905).
Starch <=> Dextrin + Maltose (R02112, EC 3.2.1.133). Catalysed by cyclomaltodextrinase / maltogenic alpha-amylase / neopullulanase: KM842_01385.
Maltose => Maltose 6'-phosphate. Protein N(pi)-phospho-L-histidine + Maltose <=> Protein histidine + Maltose 6'-phosphate (R04111, EC 2.7.1.208). Catalysed by sugar PTS system EIIA component: KM842_11505.
Cyclomaltodextrin => Maltodextrin. Cyclomaltodextrin + H2O <=> Maltodextrin (R03122, EC 3.2.1.54). Catalysed by cyclomaltodextrinase / maltogenic alpha-amylase / neopullulanase: KM842_01385.
Maltodextrin => Maltose. Maltodextrin + H2O <=> Maltose (R11262, EC 3.2.1.133). Catalysed by cyclomaltodextrinase / maltogenic alpha-amylase / neopullulanase: KM842_01385.
